Terpenoid backbone biosynthesis - Lytechinus pictus (painted urchin)
KEGG pathway lpic00900
Organism: Lytechinus pictus (painted urchin) (Eukaryotes > Animals > other Deuterostomes > Echinoderms)
The steps and any description are KEGG's general ones. This genome's genes are matched to them by orthology.
Class: Metabolism > Metabolism of terpenoids and polyketides

Terpenoids, also known as isoprenoids, are a large class of natural products consisting of isoprene (C5) units. There are two biosynthetic pathways, the mevalonate pathway and the non-mevalonate pathway or the MEP/DOXP pathway, for the terpenoid building blocks: isopentenyl diphosphate (IPP) and dimethylallyl diphosphate (DMAPP). The action of prenyltransferases then generates higher-order building blocks: geranyl diphosphate (GPP), farsenyl diphosphate (FPP), and geranylgeranyl diphosphate (GGPP), which are the precursors of monoterpenoids (C10), sesquiterpenoids (C15), and diterpenoids (C20), respectively. Condensation of these building blocks gives rise to the precursors of sterols (C30) and carotenoids (C40). The MEP/DOXP pathway is absent in higher animals and fungi, but in green plants the MEP/DOXP and mevalonate pathways co-exist in separate cellular compartments. The MEP/DOXP pathway, operating in the plastids, is responsible for the formation of essential oil monoterpenes and linalyl acetate, some sesquiterpenes, diterpenes, and carotenoids and phytol. The mevalonate pathway, operating in the cytosol, gives rise to triterpenes, sterols, and most sesquiterpenes.

C10-C20 isoprenoid biosynthesis, non-plant eukaryotes (module M00367, complete in this genome):
Step 1: Dimethylallyl diphosphate + Isopentenyl diphosphate => Geranyl diphosphate. Dimethylallyl diphosphate + Isopentenyl diphosphate <=> Diphosphate + Geranyl diphosphate (R01658, EC 2.5.1.1). Catalysed by farnesyl diphosphate synthase: 129263811, 129263812; geranylgeranyl diphosphate synthase, type III: 129281185, 129281204, 129282143.
Step 2: Geranyl diphosphate + Isopentenyl diphosphate => trans,trans-Farnesyl diphosphate. Geranyl diphosphate + Isopentenyl diphosphate <=> Diphosphate + trans,trans-Farnesyl diphosphate (R02003, EC 2.5.1.10). Catalysed by farnesyl diphosphate synthase: 129263811, 129263812; geranylgeranyl diphosphate synthase, type III: 129281185, 129281204, 129282143.
Step 3: trans,trans-Farnesyl diphosphate + Isopentenyl diphosphate => Geranylgeranyl diphosphate. trans,trans-Farnesyl diphosphate + Isopentenyl diphosphate <=> Diphosphate + Geranylgeranyl diphosphate (R02061, EC 2.5.1.29). Catalysed by geranylgeranyl diphosphate synthase, type III: 129281185, 129281204, 129282143.

C5 isoprenoid biosynthesis, mevalonate pathway (module M00095, partly present):
Step 1: Acetyl-CoA <=> Acetoacetyl-CoA. 2 Acetyl-CoA <=> CoA + Acetoacetyl-CoA (R00238, EC 2.3.1.9). Catalysed by acetyl-CoA C-acetyltransferase: 129258735, 129259177.
Step 2: Acetoacetyl-CoA + Acetyl-CoA => (S)-3-Hydroxy-3-methylglutaryl-CoA. (S)-3-Hydroxy-3-methylglutaryl-CoA + CoA <=> Acetyl-CoA + H2O + Acetoacetyl-CoA (R01978, EC 2.3.3.10). Catalysed by hydroxymethylglutaryl-CoA synthase: 129270688.
Step 3: (S)-3-Hydroxy-3-methylglutaryl-CoA => (R)-Mevalonate. (R)-Mevalonate + CoA + 2 NADP+ <=> (S)-3-Hydroxy-3-methylglutaryl-CoA + 2 NADPH + 2 H+ (R02082, EC 1.1.1.34). Catalysed by hydroxymethylglutaryl-CoA reductase (NADPH): 129262576.
Step 4: (R)-Mevalonate => (R)-5-Phosphomevalonate. Reaction R02245. No gene is listed for this step.
Step 5: (R)-5-Phosphomevalonate => (R)-5-Diphosphomevalonate. ATP + (R)-5-Phosphomevalonate <=> ADP + (R)-5-Diphosphomevalonate (R03245, EC 2.7.4.2). Catalysed by phosphomevalonate kinase: 129260951.
Step 6: (R)-5-Diphosphomevalonate => Isopentenyl diphosphate. ATP + (R)-5-Diphosphomevalonate <=> ADP + Orthophosphate + Isopentenyl diphosphate + CO2 (R01121, EC 4.1.1.33). Catalysed by diphosphomevalonate decarboxylase: 129254022, 129254026.
Step 7: Isopentenyl diphosphate <=> Dimethylallyl diphosphate (R01123, EC 5.3.3.2). Catalysed by isopentenyl-diphosphate Delta-isomerase: 129274356, 129274866.

Further reactions:
- trans,trans-Farnesyl diphosphate => ditrans,polycis-Polyprenyl diphosphate. trans,trans-Farnesyl diphosphate + n Isopentenyl diphosphate <=> ditrans,polycis-Polyprenyl diphosphate + n Diphosphate (R05556, EC 2.5.1.87). Catalysed by ditrans,polycis-polyprenyl diphosphate synthase: 129259026; dehydrodolichyl diphosphate syntase complex subunit NUS1: 129258541, 129258542.
- trans,trans-Farnesyl diphosphate => all-trans-Decaprenyl diphosphate. trans,trans-Farnesyl diphosphate + 7 Isopentenyl diphosphate <=> all-trans-Decaprenyl diphosphate + 7 Diphosphate (R09249, EC 2.5.1.91). Catalysed by decaprenyl-diphosphate synthase subunit 1: 129257920; decaprenyl-diphosphate synthase subunit 2: 129259060, 129259062.
- trans,trans-Farnesyl diphosphate => S-Farnesyl protein. trans,trans-Farnesyl diphosphate + Protein-cysteine <=> S-Farnesyl protein + Diphosphate (R09844, EC 2.5.1.58). Catalysed by protein farnesyltransferase subunit beta: 129264652, 129265341; protein farnesyltransferase/geranylgeranyltransferase type-1 subunit alpha: 129272305, 129272306.
- S-Farnesyl protein => Protein C-terminal S-farnesyl-L-cysteine. S-Farnesyl protein + H2O <=> Protein C-terminal S-farnesyl-L-cysteine + Peptide (R09845, EC 3.4.24.84). Catalysed by STE24 endopeptidase: 129258786, 129258788; intramembrane prenyl-peptidase: 129264419.
- Protein C-terminal S-farnesyl-L-cysteine => Protein C-terminal S-farnesyl-L-cysteine methyl ester. S-Adenosyl-L-methionine + Protein C-terminal S-farnesyl-L-cysteine <=> S-Adenosyl-L-homocysteine + Protein C-terminal S-farnesyl-L-cysteine methyl ester (R04496, EC 2.1.1.100). Catalysed by protein-S-isoprenylcysteine O-methyltransferase: 129276712.
- Farnesylcysteine => 2-trans,6-trans-Farnesal. Farnesylcysteine + Oxygen + H2O <=> 2-trans,6-trans-Farnesal + L-Cysteine + Hydrogen peroxide (R09562, EC 1.8.3.5, 1.8.3.6). Catalysed by prenylcysteine oxidase / farnesylcysteine lyase: 129263730.

Modules complete in this genome:
- C10-C20 isoprenoid biosynthesis, non-plant eukaryotes (M00367)
